AMP biosynthesis via salvage pathway in Pachycephala philippinensis

Class: Purine metabolism. Proteins placed by automatic annotation (unreviewed entries).

Sub-pathway: AMP from adenosine
Step 1 of 1: adenosine kinase (EC 2.7.1.20). Genes: Adk (PACPHI_R13106, A0A7K9PA31)
  adenosine + ATP = AMP + ADP + H(+) [RHEA:20824]
